Organism: Setaria italica
Source: MapMan bin assignment (PLAZA 5.0)

ATPase component (1):
Seita.5G097000

Regulatory component (1):
Seita.4G136700

MapMan bin: Vesicle trafficking > endocytic trafficking > ESCRT-mediated sorting > VPS4-VTA1 ESCRT-disassembly complex
Identifier: 22.4.1.4
Parent bin: Vesicle trafficking > endocytic trafficking > ESCRT-mediated sorting
Child terms with annotated genes: Vesicle trafficking > endocytic trafficking > ESCRT-mediated sorting > VPS4-VTA1 ESCRT-disassembly complex > ATPase component VPS4/SKD1 (1); Vesicle trafficking > endocytic trafficking > ESCRT-mediated sorting > VPS4-VTA1 ESCRT-disassembly complex > regulatory component VTA1 (1)
